# Cell cycle organisation > DNA replication > elongation > DNA polymerase epsilon complex

Organism: Magnolia biondii
Source: MapMan bin assignment (PLAZA 5.0)

Cell cycle organisation > DNA replication > elongation > DNA polymerase epsilon complex > catalytic component POL2/POLE1 (2):
- MBI15_g14875_MAGBIO
- MBI18_g36125_MAGBIO

Cell cycle organisation > DNA replication > elongation > DNA polymerase epsilon complex > non-catalytic component Dpb4 (1):
MBI17_g08336_MAGBIO

Identifier: 13.2.3.3
Parent bin: Cell cycle organisation > DNA replication > elongation
Child terms with annotated genes: Cell cycle organisation > DNA replication > elongation > DNA polymerase epsilon complex > catalytic component POL2/POLE1 (2); Cell cycle organisation > DNA replication > elongation > DNA polymerase epsilon complex > non-catalytic component Dpb4 (1)
